Vitamin B6 metabolism in Aeromonas cavernicola
Subsystem of Aeromonadaceae.ensembl (danielriosgarza/NutritionOrNature), a genome-scale metabolic model of Aeromonas cavernicola. It holds 13 reactions and 10 genes.
The model file names no subsystems; reactions are grouped by the subsystem or pathway that their identifiers have in BiGG, VMH, KEGG or MetaCyc, so a group may be only a fragment of its pathway.

1. D-erythrose 4-phosphate:NAD+ oxidoreductase, EC 1.2.1.72
   D-Erythrose4-phosphate + H2O + NAD → 2 H+ + 4-Phosphoerythronate + NADH  (cytosol)
   Genes: 1006623.3.peg.2630 or 1006623.3.peg.2034

2. 4-phospho-D-erythronate:NAD+ 2-oxidoreductase, EC 1.1.1.290
   NAD + 4-Phosphoerythronate ⇌ H+ + 2-Oxo-3-hydroxy-4-phosphobutanoate + NADH  (cytosol)
   Genes: 1006623.3.peg.1818

3. O-Phospho-4-hydroxy-L-threonine:2-oxoglutarate aminotransferase, EC 2.6.1.52
   2-Oxoglutarate + 4-(Phosphonooxy)-threonine ⇌ 2-Oxo-3-hydroxy-4-phosphobutanoate + L-Glutamate  (cytosol)
   Genes: 1006623.3.peg.622

4. NAD-dependent threonine 4-phosphate dehydrogenase, EC 1.1.1.262
   4-(Phosphonooxy)-threonine + NAD ⇌ 2-Amino-3-oxo-4-phosphonooxybutyrate + H+ + NADH  (cytosol)
   Genes: 1006623.3.peg.2183 or 1006623.3.peg.2183

5. rxn05116
   2-Amino-3-oxo-4-phosphonooxybutyrate + H+ → 3-Amino-2-oxopropyl phosphate + CO2  (cytosol)
   Genes: 1006623.3.peg.2183

6. pyridoxine 5'-phosphate synthase, EC 2.6.99.2
   3-Amino-2-oxopropyl phosphate + 1-deoxy-D-xylulose5-phosphate → Phosphate + H+ + Pyridoxine phosphate + 2 H2O  (cytosol)
   Genes: 1006623.3.peg.2819

7. ATP:pyridoxine 5'-phosphotransferase, EC 2.7.1.-, 2.7.1.35
   Pyridoxol + ATP ⇌ H+ + Pyridoxine phosphate + ADP  (cytosol)
   Genes: 1006623.3.peg.3741 or 1006623.3.peg.1428

8. Pyridoxine 5-phosphate:oxygen oxidoreductase (deaminating), EC 1.4.3.5
   O2 + Pyridoxine phosphate → Pyridoxal phosphate + H2O2  (cytosol)
   Genes: 1006623.3.peg.2641

9. ATP:pyridoxal 5'-phosphotransferase, EC 2.7.1.35
   ATP + Pyridoxal ⇌ Pyridoxal phosphate + H+ + ADP  (cytosol)
   Genes: 1006623.3.peg.3741 or 1006623.3.peg.1428

10. O-Phospho-4-hydroxy-L-threonine phospho-lyase (adding water), EC 4.2.3.1
   4-(Phosphonooxy)-threonine + H2O → Phosphate + 4-Hydroxy-L-threonine  (cytosol)
   Genes: 1006623.3.peg.1427

11. ATP:pyridoxal 5'-phosphotransferase, EC 2.7.1.35
   ATP + PM_c ⇌ H+ + Pyridoxamine phosphate + ADP  (cytosol)
   Genes: 1006623.3.peg.3741 or 1006623.3.peg.1428

12. Pyridoxamine-5'-phosphate:oxygen oxidoreductase (deaminating), EC 1.4.3.5
   Pyridoxamine phosphate + O2 + H2O → Pyridoxal phosphate + H2O2 + NH3  (cytosol)
   Genes: 1006623.3.peg.2641

13. Pyridoxal 5-phosphate synthase
   Glyceraldehyde3-phosphate + D-Ribulose5-phosphate + L-Glutamine → Pyridoxal phosphate + L-Glutamate + H+ + Phosphate + 3 H2O  (cytosol)